Cell wall organisation > cellulose > cellulose synthase complex (CSC) > microtubule-dependent CSC insertion > matrix polysaccharide-trafficking kinesin (FRA)
Cenchrus purpureus, MapMan bin assignment (PLAZA 5.0)

Identifier: 21.1.1.4.4
Parent bin: Cell wall organisation > cellulose > cellulose synthase complex (CSC) > microtubule-dependent CSC insertion

Genes assigned to this bin (1):
- GWHGAORA008679
